Ubiquinone and other terpenoid-quinone biosynthesis - Catenibacterium mitsuokai
KEGG pathway cmit00130
Organism: Catenibacterium mitsuokai (Prokaryotes > Bacteria > other Bacillota > Catenibacterium)
Projected from a reference pathway through KEGG orthologs, so not all of it need apply to this organism.
Class: Metabolism > Metabolism of cofactors and vitamins

Ubiquinone (UQ), also called coenzyme Q, and plastoquinone (PQ) are electron carriers in oxidative phosphorylation and photosynthesis, respectively. The quinoid nucleus of ubiquinone is derived from the shikimate pathway; 4-hydroxybenzoate is directly formed from chorismate in bacteria, while it can be formed from either chorismate or tyrosine in yeast. The following biosynthesis of terpenoid moiety involves reactions of prenylation, decarboxylation, and three hydroxylations alternating with three methylations. The order of these reactions are somewhat different between bacteria and yeast. Phylloquinone (vitamin K1), menaquinone (vitamin K2), and tocopherol (vitamin E) are fat-soluble vitamins. Phylloquinone is a compound present in all photosynthetic plants serving as a cofactor for photosystem I-mediated electron transport. Menaquinone is an obligatory component of the electron-transfer pathway in bacteria.

Reactions:
Phylloquinone => Phylloquinol. Phylloquinone + NADH + H+ <=> Phylloquinol + NAD+ (R03816, EC 1.6.5.2). Catalysed by NAD(P)H dehydrogenase (quinone): NQ499_05895.
Menaquinone => Menaquinol. Menaquinone + H+ + NADH <=> Menaquinol + NAD+ (R02964, EC 1.6.5.2). Catalysed by NAD(P)H dehydrogenase (quinone): NQ499_05895.
